Organism: Aspergillus tamarii. Proteins placed by automatic annotation (unreviewed entries).

Sub-pathway: NAD(+) from nicotinamide D-ribonucleotide
Step 1 of 1: nicotinamide-nucleotide adenylyltransferase (EC 2.7.7.1). Genes: BDV40DRAFT_36367 (A0A5N6UGY2)
  beta-nicotinamide D-ribonucleotide + ATP + H(+) = diphosphate + NAD(+) [RHEA:21360]

Sub-pathway: nicotinate D-ribonucleotide from nicotinate
Step 1 of 1: nicotinate phosphoribosyltransferase (EC 6.3.4.21). Genes: BDV40DRAFT_257638 (A0A5N6V487)
  5-phospho-alpha-D-ribose 1-diphosphate + nicotinate + ATP + H2O = nicotinate beta-D-ribonucleotide + ADP + phosphate + diphosphate [RHEA:36163]

Sub-pathway: quinolinate from L-kynurenine
Step 1 of 3: kynurenine 3-monooxygenase (EC 1.14.13.9). Genes: BNA4 (BDV40DRAFT_272962, A0A5N6UM69)
  L-kynurenine + NADPH + O2 + H(+) = 3-hydroxy-L-kynurenine + NADP(+) + H2O [RHEA:20545]
Step 2 of 3: kynureninase (EC 3.7.1.3). Genes: BNA5 (BDV40DRAFT_296106, A0A5N6V7T5)
  L-kynurenine + H2O = anthranilate + L-alanine + H(+) [RHEA:16813]
  3-hydroxy-L-kynurenine + H2O = 3-hydroxyanthranilate + L-alanine + H(+) [RHEA:25143]
Step 2 of 3: kynureninase (EC 3.7.1.3). Genes: BNA5 (BDV40DRAFT_10051, A0A5N6UJJ3)
  3-hydroxy-L-kynurenine + H2O = 3-hydroxyanthranilate + L-alanine + H(+) [RHEA:25143]
  L-kynurenine + H2O = anthranilate + L-alanine + H(+) [RHEA:16813]
Step 3 of 3: 3-hydroxyanthranilate 3,4-dioxygenase (EC 1.13.11.6). Genes: BNA1 (BDV40DRAFT_306512, A0A5N6UBP1), BNA1 (BDV40DRAFT_258788, A0A5N6V2S0)
  3-hydroxyanthranilate + O2 = (2Z,4Z)-2-amino-3-carboxymuconate 6-semialdehyde [RHEA:17953]

Sub-pathway: nicotinate D-ribonucleotide from quinolinate
Step 1 of 1: nicotinate-nucleotide diphosphorylase (carboxylating) (EC 2.4.2.19). Genes: BDV40DRAFT_256107 (A0A5N6V8J3)
  nicotinate beta-D-ribonucleotide + CO2 + diphosphate = quinolinate + 5-phospho-alpha-D-ribose 1-diphosphate + 2 H(+) [RHEA:12733]

Sub-pathway: deamido-NAD(+) from nicotinate D-ribonucleotide
Step 1 of 1: nicotinate-nucleotide adenylyltransferase (EC 2.7.7.18); nicotinamide-nucleotide adenylyltransferase (EC 2.7.7.1). Genes: BDV40DRAFT_5982 (A0A5N6V654)
  nicotinate beta-D-ribonucleotide + ATP + H(+) = deamido-NAD(+) + diphosphate [RHEA:22860]
  beta-nicotinamide D-ribonucleotide + ATP + H(+) = diphosphate + NAD(+) [RHEA:21360]

Sub-pathway: NAD(+) from deamido-NAD(+) (L-Gln route)
Step 1 of 1: NAD(+) synthase (glutamine-hydrolyzing) (EC 6.3.5.1). Genes: BDV40DRAFT_312941 (A0A5N6UTP9)
  deamido-NAD(+) + L-glutamine + ATP + H2O = L-glutamate + AMP + diphosphate + NAD(+) + H(+) [RHEA:24384]

Pathway: NAD(+) biosynthesis (cofactor biosynthesis) in Aspergillus tamarii.
